ubiquinol-10 biosynthesis (late decarboxylation)

Organism: Volvox carteri
Source: VcarteriCyc enzyme list, placed on PMN pathways by enzyme name (computationally predicted pathway/genome database)

Identifier: PWY-5872
Synonyms: Q10 biosynthesis; ubiquinone-10 biosynthesis (eukaryotic)
Pathway class: Ubiquinol Biosynthesis
Evidence in the reference record: computational

Summary (from the reference record of this pathway):
Summary from MetaCyc: General Background Ubiquinone (also known as coenzyme Q) is an isoprenoid quinone that functions as an electron carrier in membranes. In eukaryotes ubiquinone is found mostly within the inner mitochondrial membrane, where it functions in respiratory electron transport, transferring two electrons from either complex I (NADH dehydrogenase) or complex II (succinate-ubiquinone reductase) to complex III (bc1 complex). The quinone nucleus of ubiquinone is derived directly from 4-hydroxybenzoate, while the isoprenoid subunits of the polyisoprenoid tail are synthesized via the methylerythritol phosphate pathway I, which feeds isoprene units into the Polyprenyl Biosynthesis pathways. The number of isoprenoid subunits in the ubiquinone side chain vary in different species. For example, Saccharomyces cerevisiae has 6 such subunits, Escherichia coli K12 has 8, rat and mouse have 9, and Homo sapiens has 10. The ubiquinones are often named according to the number of carbons in the side chain (e.g. ubi-30) or the number of isoprenoid subunits (e.g. Q-10). Following addition of the polyprenyl tail, the product (4-hydroxy-3-polyprenylbenzoate), is processed in three steps, namely decarboxylation, oxidation, and methylation. The prokaryotic and eukaryotic pathways differ in the order of these steps: in eukaryotes the compound is oxidized and methylated prior to decarboxylation; in prokaryotes the compound is first decarboxylated, followed by oxidation and methylation. The ubiquinone biosynthesis pathway has been elucidated primarily by the use of mutant strains that accumulate pathway intermediates; some of the enzymes in this pathway have not been biochemically characterized. About This Pathway ubiquinone-10 (Q-10) is the main quinone in many eukaryotic organisms, including humans. Lower eukaryotes that were reported to contain Q-10 include the mold Neurospora crassa [PMID 13673033], the fission yeast Schizosaccharomyces pombe [PMID 9133618, 14519123], many species of smut fungi from the genus Ustilago and related species, such as Graphiola phoenicis and Tilletia caries, and fungi belonging to the orders Onygenales and Eurotiales [PMID 10768477]. Higher eukaryotes that are known to synthesize Q-10 include green plants, such as Spinacia oleracea (spinach), Medicago sativa (alfalfa), Solanum tuberosum (potato) and Zea mays (corn) [PMID 13673033], insects, such as the Lepitopteran Sphinx ligustri, the hawk-moth Agrius cingulata and the Cleopteran Coccinella [PMID 13713121], amphibians (such as the bull frog Rana catesbeiana) [PMID 13673033], birds (such as the chicken Gallus gallus) [PMID 13673033], and mammals, including Bos taurus (cow), Ovis aries (sheep), Sus scrofa (pig) and humans [PMID 13673033]. For the biosynthesis of Q-10 in prokaryotes, see ubiquinol-10 biosynthesis (prokaryotic).

Reactions in order:
1. (2E,6E)-farnesyl diphosphate + 7 3-methylbut-3-en-1-yl diphosphate => all-trans-decaprenyl diphosphate + 7 diphosphate (EC 2.5.1.91; RXN-9106)
   no enzyme is linked to this step in the database
2. all-trans-decaprenyl diphosphate + 4-hydroxybenzoate => 3-decaprenyl-4-hydroxybenzoate + diphosphate (EC 2.5.1.39; RXN-9230)
   no enzyme is linked to this step in the database
3. 3-decaprenyl-4-hydroxybenzoate + dioxygen + NADPH + H+ => 3,4-dihydroxy-5-all-trans-decaprenylbenzoate + H2O + NADP+ (EC 1.14.13; RXN-9279)
   no enzyme is linked to this step in the database
4. S-adenosyl-L-methionine + 3,4-dihydroxy-5-all-trans-decaprenylbenzoate => H+ + 3-methoxy-4-hydroxy-5-all-trans-decaprenylbenzoate + S-adenosyl-L-homocysteine (EC 2.1.1.114; RXN-9282)
   no enzyme is linked to this step in the database
5. H+ + 3-methoxy-4-hydroxy-5-all-trans-decaprenylbenzoate => 6-(all-trans-decaprenyl)-2-methoxy-phenol + CO2 (EC 4.1.1; RXN-9285)
   no enzyme is linked to this step in the database
6. 6-(all-trans-decaprenyl)-2-methoxy-phenol + dioxygen + NADPH + H+ => all trans-decaprenyl-2-methoxy-6-1,4-benzoquinol + H2O + NADP+ (EC 1.14.13; RXN-9234)
   no enzyme is linked to this step in the database
7. S-adenosyl-L-methionine + all trans-decaprenyl-2-methoxy-6-1,4-benzoquinol => H+ + 6-methoxy-3-methyl-2-all-trans-decaprenyl-1,4-benzoquinol + S-adenosyl-L-homocysteine (EC 2.1.1.201; RXN-9235)
   no enzyme is linked to this step in the database
8. 6-methoxy-3-methyl-2-all-trans-decaprenyl-1,4-benzoquinol + dioxygen + a reduced two electron carrier => 3-demethylubiquinol-10 + H2O + an oxidized electron carrier (EC 1.14.99.60; RXN-9236)
   enzyme: 5-demethoxyubiquinol-10 5-hydroxylase, encoded by Vocar.0061s0011
9. S-adenosyl-L-methionine + 3-demethylubiquinol-10 => H+ + ubiquinol-10 + S-adenosyl-L-homocysteine (EC 2.1.1.64; RXN-9237)
   no enzyme is linked to this step in the database

Genes (1): Vocar.0061s0011
